Organism: Corynebacterium pyruviciproducens ATCC BAA-1742. Proteins placed by automatic annotation (unreviewed entries).

Other members. Genes: efp (HMPREF1219_00678, S3A1U9)

Pathway: polypeptide chain elongation (protein biosynthesis) in Corynebacterium pyruviciproducens ATCC BAA-1742.
